L-proline biosynthesis in Thermolongibacillus altinsuensis

Class: Amino-acid biosynthesis. Proteins placed by automatic annotation (unreviewed entries).

Sub-pathway: L-glutamate 5-semialdehyde from L-glutamate
Step 1 of 2: glutamate 5-kinase (EC 2.7.2.11). Genes: proB (EDD69_101305, A0A4R1QJK5)
  L-glutamate + ATP = L-glutamyl 5-phosphate + ADP [RHEA:14877]
Step 2 of 2: glutamate-5-semialdehyde dehydrogenase (EC 1.2.1.41). Genes: proA (EDD69_101304, A0A4R1QIH6)
  L-glutamate 5-semialdehyde + phosphate + NADP(+) = L-glutamyl 5-phosphate + NADPH + H(+) [RHEA:19541]

Sub-pathway: L-glutamate 5-semialdehyde from L-ornithine
Step 1 of 1: ornithine aminotransferase (EC 2.6.1.13). Genes: rocD (EDD69_104121, A0A4R1QHC3)
  a 2-oxocarboxylate + L-ornithine = L-glutamate 5-semialdehyde + an L-alpha-amino acid [RHEA:13877]

Sub-pathway: L-proline from L-glutamate 5-semialdehyde
Step 1 of 1: pyrroline-5-carboxylate reductase (EC 1.5.1.2). Genes: proC (EDD69_108142, A0A4R1QLJ6)
  L-proline + NAD(+) = (S)-1-pyrroline-5-carboxylate + NADH + 2 H(+) [RHEA:14105]
  L-proline + NADP(+) = (S)-1-pyrroline-5-carboxylate + NADPH + 2 H(+) [RHEA:14109]
Step 1 of 1: pyrroline-5-carboxylate reductase (EC 1.5.1.2). Genes: proC (EDD69_10133, A0A4R1QHJ8)
  L-proline + NADP(+) = (S)-1-pyrroline-5-carboxylate + NADPH + 2 H(+) [RHEA:14109]
  L-proline + NAD(+) = (S)-1-pyrroline-5-carboxylate + NADH + 2 H(+) [RHEA:14105]
